7-cyano-7-deazaguanine biosynthesis in Pustulibacterium marinum

Class: Purine metabolism. Proteins placed by automatic annotation (unreviewed entries).

Member: 6-carboxytetrahydropterin synthase (EC 4.1.2.50). Genes: SAMN05216480_101302 (A0A1I7EVK4), SAMN05216480_12232 (A0A1I7IUW2)
  7,8-dihydroneopterin 3'-triphosphate + H2O = 6-carboxy-5,6,7,8-tetrahydropterin + triphosphate + acetaldehyde + 2 H(+) [RHEA:27966]
Member: 7-carboxy-7-deazaguanine synthase (EC 4.3.99.3). Genes: queE (SAMN05216480_101734, A0A1I7F8G6)
  6-carboxy-5,6,7,8-tetrahydropterin + H(+) = 7-carboxy-7-carbaguanine + NH4(+) [RHEA:27974]
